One subsystem of EMBL GEMs Hyphomicrobium facile DSM 1565, a genome-scale metabolic model of Hyphomicrobium facile DSM 1565: 3 reactions and 2 genes.
The model file names no subsystems; reactions are grouped by the subsystem or pathway that their identifiers have in BiGG, VMH, KEGG or MetaCyc, so a group may be only a fragment of its pathway.

1. Acetyl-CoA synthase (propionate), EC 6.2.1.17
   ATP + Coenzyme A + Propionate (n-C3:0) => AMP + Propanoyl-CoA + Diphosphate  (cytosol)
   Genes: WP_092869247.1

2. Propionyl-CoA carboxylase, EC 6.4.1.3
   ATP + Bicarbonate + Propanoyl-CoA => ADP + H+ + (S)-Methylmalonyl-CoA + Phosphate  (cytosol)

3. (S)-Methylmalonate semialdehyde:NAD+ oxidoreductase (CoA-propanoylating), EC 1.2.1.27
   Coenzyme A + Nicotinamide adenine dinucleotide + (S)-Methylmalonate semialdehyde => CO2 + Nicotinamide adenine dinucleotide - reduced + Propanoyl-CoA  (cytosol)
   Genes: WP_092867390.1

Genes: WP_092869247.1, WP_092867390.1

Subsystem: Propanoate metabolism